Organism: Aegilops tauschii
Source: MapMan bin assignment (PLAZA 5.0)

Genes assigned to this bin (1):
- AET6Gv20010900

MapMan bin: Cytoskeleton organisation > microtubular network > Kinesin microtubule-based motor protein activities > motor protein (Kinesin-6)
Identifier: 20.1.3.5
Parent bin: Cytoskeleton organisation > microtubular network > Kinesin microtubule-based motor protein activities
